L-leucine biosynthesis in Duganella rivi

Class: Amino-acid biosynthesis. Proteins placed by automatic annotation (unreviewed entries).

Sub-pathway: L-leucine from 3-methyl-2-oxobutanoate
Step 1 of 4: 2-isopropylmalate synthase (EC 2.3.3.13). Genes: leuA (GTP45_06105, A0A7X4GNQ3), leuA (GTP45_14690, A0A7X4GSY7)
  3-methyl-2-oxobutanoate + acetyl-CoA + H2O = (2S)-2-isopropylmalate + CoA + H(+) [RHEA:21524]
Step 2 of 4: 3-isopropylmalate dehydratase (EC 4.2.1.33). Genes: leuD (GTP45_04775, A0A7X4GMB4), leuC (GTP45_04765, A0A7X4GMD6)
  (2R,3S)-3-isopropylmalate = (2S)-2-isopropylmalate [RHEA:32287]
Step 3 of 4: 3-isopropylmalate dehydrogenase (EC 1.1.1.85). Genes: leuB (GTP45_04780, A0A7X4GNG5)
  (2R,3S)-3-isopropylmalate + NAD(+) = 4-methyl-2-oxopentanoate + CO2 + NADH [RHEA:32271]
